Organism: Salvia bowleyana
Source: MapMan bin assignment (PLAZA 5.0)

Catalytic subunit LSU/IDS11 (2):
SalBow8G0047, SalBow8G3205

Regulatory subunit SSU/IDS12 (3):
SalBow1G3734, SalBow5G3822, SalBow5G4393

MapMan bin: Secondary metabolism > terpenoids > isoprenyl diphosphate biosynthesis > geranyl diphosphate synthase complex
Identifier: 9.1.3.1
Parent bin: Secondary metabolism > terpenoids > isoprenyl diphosphate biosynthesis
Child terms with annotated genes: Secondary metabolism > terpenoids > isoprenyl diphosphate biosynthesis > geranyl diphosphate synthase complex > catalytic subunit LSU/IDS11 (2); Secondary metabolism > terpenoids > isoprenyl diphosphate biosynthesis > geranyl diphosphate synthase complex > regulatory subunit SSU/IDS12 (3)
